Protein modification > methylation > type-II arginine N-methyltransferase (PRMT7)
Calamus simplicifolius, MapMan bin assignment (PLAZA 5.0)

Identifier: 18.10.3
Parent bin: Protein modification > methylation

Genes assigned to this bin (2):
- CALSI_Maker00042971
- CALSI_Maker00045102
